Tetrahydrofolate biosynthesis in Nakamurella flava

Class: Cofactor biosynthesis. Proteins placed by automatic annotation (unreviewed entries).

Sub-pathway: 2-amino-4-hydroxy-6-hydroxymethyl-7,8-dihydropteridine diphosphate from 7,8-dihydroneopterin triphosphate
Step 3 of 4: dihydroneopterin aldolase (EC 4.1.2.25). Genes: folB (FDO65_13445, A0A4V6CVR7)
  7,8-dihydroneopterin = 6-hydroxymethyl-7,8-dihydropterin + glycolaldehyde [RHEA:10540]
Step 4 of 4: 2-amino-4-hydroxy-6-hydroxymethyldihydropteridine diphosphokinase (EC 2.7.6.3). Genes: folK (FDO65_13450, A0A4U6QEX4)
  6-hydroxymethyl-7,8-dihydropterin + ATP = (7,8-dihydropterin-6-yl)methyl diphosphate + AMP + H(+) [RHEA:11412]

Sub-pathway: 5,6,7,8-tetrahydrofolate from 7,8-dihydrofolate
Step 1 of 1: dihydrofolate reductase (EC 1.5.1.3). Genes: FDO65_03920 (A0A4U6QN53)
  (6S)-5,6,7,8-tetrahydrofolate + NADP(+) = 7,8-dihydrofolate + NADPH + H(+) [RHEA:15009]

Not placed at a step:
Other members. Genes: folP (FDO65_05260, A0A4U6QLL6)
